A KEGG organism pathway
Organism: Kosakonia oryzendophytica (Prokaryotes > Bacteria > Enterobacteria > Kosakonia)
Projected from a reference pathway through KEGG orthologs, so not all of it need apply to this organism.
Only part of this genome's gene assignments is listed here.

Reaction sequence 1:
(1) L-Aspartate => 4-Phospho-L-aspartate. ATP + L-Aspartate <=> ADP + 4-Phospho-L-aspartate (R00480, EC 2.7.2.4). Catalysed by aspartate kinase: lysC (O9K67_12870), lysC (O9K67_23100); bifunctional aspartokinase / homoserine dehydrogenase 1: thrA (O9K67_21010).
(2) 4-Phospho-L-aspartate => L-Aspartate 4-semialdehyde. L-Aspartate 4-semialdehyde + Orthophosphate + NADP+ <=> 4-Phospho-L-aspartate + NADPH + H+ (R02291, EC 1.2.1.11). Catalysed by aspartate-semialdehyde dehydrogenase: asd (O9K67_01850).
(3) L-Aspartate 4-semialdehyde <=> L-Homoserine. L-Homoserine + NAD+ <=> L-Aspartate 4-semialdehyde + NADH + H+ (R01773, EC 1.1.1.3). Catalysed by bifunctional aspartokinase / homoserine dehydrogenase 1: thrA. Alternatively: L-Homoserine + NADP+ <=> L-Aspartate 4-semialdehyde + NADPH + H+ (R01775, EC 1.1.1.3). Catalysed by bifunctional aspartokinase / homoserine dehydrogenase 1: thrA.
(4) L-Homoserine => O-Phospho-L-homoserine. ATP + L-Homoserine <=> ADP + O-Phospho-L-homoserine (R01771, EC 2.7.1.39). Catalysed by homoserine kinase: thrB (O9K67_21005).
(5) O-Phospho-L-homoserine => L-Threonine. O-Phospho-L-homoserine + H2O <=> L-Threonine + Orthophosphate (R01466, EC 4.2.3.1). Catalysed by threonine synthase: thrC (O9K67_21000).

Reaction sequence 2:
(1) 3-Phospho-D-glycerate <=> 3-Phosphonooxypyruvate. 3-Phospho-D-glycerate + NAD+ <=> 3-Phosphonooxypyruvate + NADH + H+ (R01513, EC 1.1.1.95). Catalysed by D-3-phosphoglycerate dehydrogenase / 2-oxoglutarate reductase: serA (O9K67_04115).
(2) 3-Phosphonooxypyruvate <=> O-Phospho-L-serine. O-Phospho-L-serine + 2-Oxoglutarate <=> 3-Phosphonooxypyruvate + L-Glutamate (R04173, EC 2.6.1.52). Catalysed by phosphoserine aminotransferase: serC (O9K67_16140).
(3) O-Phospho-L-serine => L-Serine. O-Phospho-L-serine + H2O <=> L-Serine + Orthophosphate (R00582, EC 3.1.3.3). Catalysed by phosphoserine phosphatase: serB (O9K67_21095).

Reaction sequence 3:
(1) Glycine + Lipoylprotein <=> [Protein]-S8-aminomethyldihydrolipoyllysine + CO2 (R03425, EC 1.4.4.2). Catalysed by glycine cleavage system P protein (glycine dehydrogenase): gcvP (O9K67_04165).
(2) [Protein]-S8-aminomethyldihydrolipoyllysine + Tetrahydrofolate <=> Dihydrolipoylprotein + 5,10-Methylenetetrahydrofolate + Ammonia (R04125, EC 2.1.2.10). Catalysed by glycine cleavage system T protein (aminomethyltransferase): gcvT (O9K67_04155).
(3) Dihydrolipoylprotein => Lipoylprotein. Dihydrolipoylprotein + NAD+ <=> Lipoylprotein + NADH + H+ (R03815, EC 1.8.1.4). Catalysed by dihydrolipoyl dehydrogenase: lpdA (O9K67_20540).
(4) From the substrate of step 2: Glycine + Tetrahydrofolate => Ammonia + 5,10-Methylenetetrahydrofolate. Glycine + Tetrahydrofolate + NAD+ <=> 5,10-Methylenetetrahydrofolate + Ammonia + CO2 + NADH + H+ (R01221, EC 1.4.1.27). Catalysed by glycine cleavage system P protein (glycine dehydrogenase): gcvP; dihydrolipoyl dehydrogenase: lpdA; glycine cleavage system T protein (aminomethyltransferase): gcvT; glycine cleavage system H protein: gcvH (O9K67_04160).

Further reactions:
* Glycine <=> L-Serine. 5,10-Methylenetetrahydrofolate + Glycine + H2O <=> Tetrahydrofolate + L-Serine (R00945, EC 2.1.2.1). Catalysed by glycine hydroxymethyltransferase: glyA (O9K67_06510).
* L-Serine => Pyruvate. L-Serine <=> Pyruvate + Ammonia (R00220, EC 4.3.1.19). Catalysed by threonine dehydratase: ilvA (O9K67_23780).
* L-Cystathionine <=> L-Cysteine. L-Cystathionine + H2O <=> L-Cysteine + Ammonia + 2-Oxobutanoate (R01001, EC 4.4.1.1). Catalysed by cystathionine gamma-lyase: O9K67_04435.
* L-Threonine <=> Glycine. L-Threonine <=> Glycine + Acetaldehyde (R00751, EC 4.1.2.48). Catalysed by threonine aldolase: ltaE (O9K67_16310).
* Glycine <=> L-2-Amino-3-oxobutanoic acid. Acetyl-CoA + Glycine <=> CoA + L-2-Amino-3-oxobutanoic acid (R00371, EC 2.3.1.29). Catalysed by glycine C-acetyltransferase: kbl (O9K67_00660).
* Glycine <=> L-Allothreonine. L-Allothreonine <=> Glycine + Acetaldehyde (R06171, EC 4.1.2.48). Catalysed by threonine aldolase: ltaE.
* L-Allothreonine => L-2-Amino-3-oxobutanoic acid. L-Allothreonine + NADP+ <=> L-2-Amino-3-oxobutanoic acid + NADPH + H+ (R10851, EC 1.1.1.381). Catalysed by 3-hydroxy acid dehydrogenase / malonic semialdehyde reductase: ydfG (O9K67_13285).
* L-Threonine => 2-Oxobutanoate. L-Threonine <=> 2-Oxobutanoate + Ammonia (R00996, EC 4.3.1.19). Catalysed by threonine dehydratase: ilvA.
* L-Threonine => L-2-Amino-3-oxobutanoic acid. L-Threonine + NAD+ <=> L-2-Amino-3-oxobutanoic acid + NADH + H+ (R01465, EC 1.1.1.103). Catalysed by threonine 3-dehydrogenase: tdh (O9K67_00665).
* L-Serine <=> D-Serine (R00589, EC 5.1.1.10). Catalysed by amino-acid racemase: O9K67_04530.
* D-Serine <=> Pyruvate. D-Serine <=> Pyruvate + Ammonia (R00221, EC 4.3.1.18). Catalysed by D-serine dehydratase: O9K67_00085.
* L-Serine => Phosphatidylserine. CDP-diacylglycerol + L-Serine <=> CMP + Phosphatidylserine (R01800, EC 2.7.8.8). Catalysed by CDP-diacylglycerol---serine O-phosphatidyltransferase: pssA (O9K67_06345).
* L-Serine => L-Tryptophan. L-Serine + Indoleglycerol phosphate <=> L-Tryptophan + D-Glyceraldehyde 3-phosphate + H2O (R02722, EC 4.2.1.20). Catalysed by tryptophan synthase alpha chain: trpA (O9K67_11560); tryptophan synthase beta chain: trpB (O9K67_11565).
* D-Glycerate <=> Hydroxypyruvate. D-Glycerate + NAD+ <=> Hydroxypyruvate + NADH + H+ (R01388, EC 1.1.1.81). Catalysed by glyoxylate/hydroxypyruvate/2-ketogluconate reductase: ghrB (O9K67_00885); glyoxylate/hydroxypyruvate reductase: ghrA (O9K67_15345).
* D-Glycerate <=> Hydroxypyruvate. D-Glycerate + NADP+ <=> Hydroxypyruvate + NADPH + H+ (R01392, EC 1.1.1.79, 1.1.1.81). Catalysed by glyoxylate/hydroxypyruvate/2-ketogluconate reductase: ghrB; glyoxylate/hydroxypyruvate reductase: ghrA.
* D-Glycerate => 2-Phospho-D-glycerate. D-Glycerate + ATP <=> 2-Phospho-D-glycerate + ADP (R08572, EC 2.7.1.165). Catalysed by glycerate 2-kinase: O9K67_19990.
* 2-Phospho-D-glycerate <=> 3-Phospho-D-glycerate (R01518, EC 5.4.2.11, 5.4.2.12). Catalysed by 2,3-bisphosphoglycerate-dependent phosphoglycerate mutase: gpmA (O9K67_17070); 2,3-bisphosphoglycerate-independent phosphoglycerate mutase: gpmM (O9K67_00685); 2,3-bisphosphoglycerate-dependent phosphoglycerate mutase: gpmB (O9K67_21060).

Name of this pathway: Glycine, serine and threonine metabolism - Kosakonia oryzendophytica
KEGG pathway koo00260
Class: Metabolism > Amino acid metabolism

Serine is derived from 3-phospho-D-glycerate, an intermediate of glycolysis, and glycine is derived from serine. Threonine is an essential amino acid, which animals cannot synthesize. In bacteria and plants, threonine is derived from aspartate.

Modules complete in this genome:
* Serine biosynthesis, glycerate-3P => serine (M00020)
* Threonine biosynthesis, aspartate => homoserine => threonine (M00018)
* Glycine cleavage system (M00621)
